Organism: Volvox reticuliferus. Proteins placed by automatic annotation (unreviewed entries).

Other members. Genes: Vretifemale_6565 (A0A8J4C7I3)

Pathway: phosphatidylcholine biosynthesis (phospholipid metabolism) in Volvox reticuliferus.
